UDP-alpha-D-xylose biosynthesis in Ramazzottius varieornatus

Class: Nucleotide-sugar biosynthesis. Proteins placed by automatic annotation (unreviewed entries).

Sub-pathway: UDP-alpha-D-xylose from UDP-alpha-D-glucuronate
Step 1 of 1: UDP-glucuronate decarboxylase (EC 4.1.1.35). Genes: RvY_02989-1 (RvY_02989, A0A1D1UMD0)
  UDP-alpha-D-glucuronate + H(+) = UDP-alpha-D-xylose + CO2 [RHEA:23916]
